A KEGG organism pathway
Organism: Dermatophagoides farinae (American house dust mite) (Eukaryotes > Animals > other Arthropods > Chelicerates)
Genes are placed on KEGG's reference pathway by orthology. The organism may not use every step.
Only part of this genome's gene assignments is listed here.

Interactions and regulation (reference wiring, genes placed by orthology)
  Syb/124497863 [VAMP2]/124500118 [VAMP2] activates 124499034 [STX1A]/124499035 [STX1A].
  Ykt6 activates the complex of 124491398 [VTI1] + Syx8.
  124498004 [BET1]/124500499 [BET1] activates the complex of Sec22 + Syx5.
  Sec22 activates the complex of Sec20 + Use1 + Syx18.

Genes
  124499034: syntaxin-like [K04560]
  124499035: syntaxin-1A-like [K04560]
  124491840: syntaxin-16-like [K08489]
  Syx5 (124495027): syntaxin-5-like isoform X1 [K08490]
  124495868: LOW QUALITY PROTEIN: syntaxin-7-like [K08491]
  Syx18 (124494101): LOW QUALITY PROTEIN: syntaxin-18-like [K08492]
  124491398: vesicle transport through interaction with t-SNAREs homolog 1B-like [K08493]
  Gos28 (124499413): Golgi SNAP receptor complex member 1-like [K08495]
  Sec20 (124491973): vesicle transport protein SEC20-like [K08497]
  124494907: syntaxin-61-like [K08498]
  Syx8 (124494568): syntaxin-8-like [K08501]
  124498004: BET1-like protein [K08504]
  124500499: BET1 homolog [K08504]
  Use1 (124493646): vesicle transport protein USE1-like [K08507]
  Snap29 (124492483): synaptosomal-associated protein 29kDa [K08509]
  124495016: vesicle-associated membrane protein 4-like [K08512]
  Ykt6 (124499838): synaptobrevin homolog YKT6-like [K08516]
  Sec22 (124494554): vesicle-trafficking protein SEC22b-like [K08517]
  Syb (124490087): vesicle-associated membrane protein 2-like isoform X1 [K13504]
  124497863: synaptobrevin-1-like [K13504]
  124500118: vesicle-associated membrane protein 8-like [K13504]

This pathway is SNARE interactions in vesicular transport - Dermatophagoides farinae (American house dust mite).
KEGG pathway dfr04130
Class: Genetic Information Processing > Folding, sorting and degradation
